EMBL GEMs Tropicibacter multivorans CECT 7557: Valine, leucine and isoleucine degradation
Organism: Tropicibacter multivorans CECT 7557
3 reactions and 3 genes.
The model file names no subsystems; reactions are grouped by the subsystem or pathway that their identifiers have in BiGG, VMH, KEGG or MetaCyc, so a group may be only a fragment of its pathway.

reaction | equation | compartment | EC | gene rule | PMID
2 Methylprop 2 enoyl CoA  2 Methylbut 2 enoyl CoA | H2O + Trans-2-Methylbut-2-enoyl-CoA <-> (S)-3-Hydroxy-2-methylbutyryl-CoA | cytosol | 4.2.1.17 | WP_058289230.1 or WP_058289862.1 | -
3 hydroxyacyl CoA dehydrogenase  2 Methylacetoacetyl CoA | NAD+ + (S)-3-Hydroxy-2-methylbutyryl-CoA <-> H+ + NADH + 2-Methyl-3-acetoacetyl-CoA | cytosol | 1.1.1.35 | - | -
2-Methylacetyl-CoA thiolase | CoA + 2-Methyl-3-acetoacetyl-CoA -> Acetyl-CoA + Propanoyl-CoA | cytosol | 2.3.1.9 | WP_058288782.1 | -